phosphatidylcholine biosynthesis V

Organism: Zea mays B97
Source: MaizeGDB_E2P2_B97 E2P2 pathway table (computationally predicted pathway/genome database)

Steps:
1. S-adenosyl-L-methionine + a phosphatidylethanolamine => a phosphatidyl-N-methylethanolamine + S-adenosyl-L-homocysteine + H+ (EC 2.1.1.17; 2.1.1.17-RXN)
   enzyme: phosphatidylethanolamine N-methyltransferase, encoded by Zm00018ab114780, Zm00018ab202230, Zm00018ab347400
2. S-adenosyl-L-methionine + a phosphatidyl-N-methylethanolamine => a phosphatidyl-N-dimethylethanolamine + H+ + S-adenosyl-L-homocysteine (EC 2.1.1.71; 2.1.1.71-RXN)
   enzyme: phosphatidyl-N-methylethanolamine N-methyltransferase, encoded by Zm00018ab191620
3. S-adenosyl-L-methionine + a phosphatidyl-N-dimethylethanolamine => a phosphatidylcholine + S-adenosyl-L-homocysteine + H+ (EC 2.1.1.71; RXN4FS-2)
   enzyme: phosphatidyl-N-methylethanolamine N-methyltransferase, encoded by Zm00018ab191620

Genes (4): Zm00018ab114780, Zm00018ab202230, Zm00018ab347400, Zm00018ab191620

Identifier: PWY-6825
Pathway class: Phosphatidylcholine Biosynthesis
Linked pathways: a phosphatidylethanolamine -> phosphatidylserine and phosphatidylethanolamine biosynthesis I
Evidence in the reference record: computational
